Citric Acid Cycle in Polaribacter haliotis RA4 7
Subsystem of EMBL GEMs Polaribacter haliotis RA4 7, a genome-scale metabolic model of Polaribacter haliotis RA4 7. It holds 10 reactions and 9 genes.
The model file names no subsystems; reactions are grouped by the subsystem or pathway that their identifiers have in BiGG, VMH, KEGG or MetaCyc, so a group may be only a fragment of its pathway.

- CoA + S Succinyldihydrolipoamide → Succinyl-CoA + Dihydrolipoamide in the cytosol. Oxoglutarate dehydrogenase (dihydrolipoamide S-succinyltransferase) (EC 2.3.1.61), no gene assigned.
- ATP + CoA + Succinate ⇌ ADP + Phosphate + Succinyl-CoA in the cytosol. Succinyl-CoA synthetase (ADP-forming) (EC 6.2.1.5), encoded by WP_088353398.1 and WP_088355152.1.
- Fumarate + H2O ⇌ L-Malate in the cytosol. Fumarase (EC 4.2.1.2), encoded by WP_088353727.1.
- L-Malate + NAD+ ⇌ H+ + NADH + Oxaloacetate in the cytosol. Malate dehydrogenase (EC 1.1.1.37), encoded by WP_088354500.1.
- Acetyl-CoA + H2O + Oxaloacetate → Citrate + CoA + H+ in the cytosol. Citrate synthase (EC 2.3.3.3), encoded by WP_088354698.1.
- Citrate ⇌ Isocitrate in the cytosol. Aconitase (EC 4.2.1.3), encoded by WP_088353558.1.
- Isocitrate + NADP+ ⇌ 2-Oxoglutarate + CO2 + NADPH in the cytosol. Isocitrate dehydrogenase (NADP) (EC 1.1.1.42), encoded by WP_088354146.1.
- 2-Oxoglutarate + H+ → CO2 + Succinic semialdehyde in the cytosol. 2 oxoglutarate decarboxylase (EC 4.1.1.71), encoded by WP_088353032.1.
- L-Malate + Ubiquinone-8 → Oxaloacetate + Ubiquinol-8 in the cytosol. Malate dehydrogenase (ubiquinone 8 as acceptor), encoded by WP_088353374.1.
- L-Malate + Menaquinone 8 → Menaquinol 8 + Oxaloacetate in the cytosol. Malate dehydrogenase (menaquinone 8 as acceptor), encoded by WP_088353374.1.